Dectin-1 mediated noncanonical NF-kB signaling

Organism: Danio rerio
Source: Reactome R-DRE-5607761

Inferred computationally, by protein orthology, from the curated human pathway; names of forms and residue numbers follow that pathway's proteins.

PMID: 19122653, 23570314, 19521399, 19302050

Parent pathway: CLEC7A (Dectin-1) signaling

Steps (the source gives no order; links and order are inferred where one step's product is used by another):

1. Active NIK:p-S176,180-IKKA dimer phosphorylates p100:RELB
Active NIK:p-S176,180-IKKA dimer:p100:RELB + 7 ATP => Active NIK:p-S176,180-IKKA dimer:p-7S-p100:RELB + 7 ADP
Location: cytosol
Enzyme or catalyst: Active NIK:p-S176,180-IKKA dimer:p100:RELB, protein serine/threonine kinase activity (active unit: p-S176,S180-IKKA dimer) (EC 2.7.11.-)
Where:
  Active NIK:p-S176,180-IKKA dimer:p100:RELB = complex of Active NIK:p-S176,180-IKKA dimer, p100:RELB
  Active NIK:p-S176,180-IKKA dimer = complex of map3k14a, p-S176,S180-IKKA dimer
  p-S176,S180-IKKA dimer = complex of 2 p-S176,S180-CHUK (chuk)
  p-S176,S180-CHUK (chuk): with O-phospho-L-serine at 176, O-phospho-L-serine at 180
  p100:RELB = complex of Ghost homologue of RELB, NFKB2(1-900)
  Active NIK:p-S176,180-IKKA dimer:p-7S-p100:RELB = complex of Active NIK:p-S176,180-IKKA dimer, p-7S-p100:RELB
  p-7S-p100:RELB = complex of phospho-nfkb2, Ghost homologue of RELB
  phospho-nfkb2: with O-phospho-L-serine at 99, O-phospho-L-serine at 108, O-phospho-L-serine at 115, O-phospho-L-serine at 123, O-phospho-L-serine at 866, O-phospho-L-serine at 870, O-phospho-L-serine at 872
PMID: 16303288, 11239468, 15140882
Leads to: step 2

2. SCF-beta-TRCP binds p-7S-p100 in active NIK:p-S176,180-IKKA dimer:p-7S-p100:RELB
CUL1:FBXW11:SKP1 + Active NIK:p-S176,180-IKKA dimer:p-7S-p100:RELB => Active NIK:p-176,S180-IKKA dimer:p-7S-p100:SCF-beta-TRCP
Location: cytosol
Where:
  CUL1:FBXW11:SKP1 = complex of cul1a, pafah1b1a(1-542), SKP1
  Active NIK:p-176,S180-IKKA dimer:p-7S-p100:SCF-beta-TRCP = complex of CUL1:FBXW11:SKP1, Active NIK:p-S176,180-IKKA dimer:p-7S-p100:RELB
PMID: 15340381, 16303288, 23680451, 9346238, 8706131, 9499404

3. Activation of NIK
map3k14a => map3k14a
Location: cytosol
PMID: 20501937, 9020361, 22718757, 20501935
Follows, from another pathway: Protesomal degradation of K48polyUb-TRAF3 (in TNFR2 non-canonical NF-kB pathway)
Leads to: step 4

4. Active NIK phosphorylates IKKA dimer
map3k14a + IKKA dimer + 4 ATP => Active NIK:p-S176,180-IKKA dimer + 4 ADP
Location: cytosol
Enzyme or catalyst: map3k14a, protein serine/threonine kinase activity (EC 2.7.11.-)
Where:
  IKKA dimer = complex of 2 CHUK
PMID: 9520446, 11520989, 17047224, 15140882

Participating genes (6): chuk, cul1a, map3k14a, nfkb2, pafah1b1a, skp1